# Monobactam biosynthesis - Fusarium graminearum
KEGG pathway fgr00261
Organism: Fusarium graminearum (Eukaryotes > Fungi > Ascomycetes > Sordariomycetes)
Genes are placed on KEGG's reference pathway by orthology. The organism may not use every step.
Class: Metabolism > Biosynthesis of other secondary metabolites

[Reactions]
- L-Aspartate => 4-Phospho-L-aspartate. ATP + L-Aspartate <=> ADP + 4-Phospho-L-aspartate (R00480, EC 2.7.2.4). Catalysed by aspartate kinase: FGSG_07421.
- Sulfate => Adenylyl sulfate. ATP + Sulfate <=> Diphosphate + Adenylyl sulfate (R00529, EC 2.7.7.4). Catalysed by sulfate adenylyltransferase: FGSG_08875.
- Pyruvate + L-Aspartate 4-semialdehyde => (2S,4S)-4-Hydroxy-2,3,4,5-tetrahydrodipicolinate. L-Aspartate 4-semialdehyde + Pyruvate <=> (2S,4S)-4-Hydroxy-2,3,4,5-tetrahydrodipicolinate + H2O (R10147, EC 4.3.3.7). Catalysed by 4-hydroxy-tetrahydrodipicolinate synthase: FGSG_03160.

[Other genes on the map]
- FGSG_08498: aspartate-semialdehyde dehydrogenase [K00133; EC 1.2.1.11]
